pre-mRNA splicing

Organism: Plasmodium falciparum
Source: Reactome R-PFA-72163; GO: mRNA splicing, via spliceosome (GO:0000398)

Inferred computationally, by protein orthology, from the curated human pathway; names of forms and residue numbers follow that pathway's proteins.

Part of: mRNA Splicing

PMID: 32494006, 22110043, 12477934, 16809785, 3757028, 9524131, 12411573, 32517083, 27683217, 22961380, 31409651, 30765414, 22365833, 12414731, 31815536, 11991638, 18322460, 26420826, 30602541, 8608946, 9016565, 18593880, 23345524, 10882114, 29301961, 23222130, 9701291, 23236153, 21536652, 32179686, 20980672, 17095540, 25555158, 11233976, 24304693, 21441581, 9539711, 28502770, 24914973, 11014198, 30315277, 19103666, 29361316, 26969736, 12176931, 14625303, 33243851, 2963332, 19165350, 22959432, 30728453, 10454621, 2176635, 28781166, 31794245, 14713954, 27377154, 24448447, 32329775, 19536130, 28062851, 2558966, 9731529, 9242493, 17332742, 30705154, 11101529, 32717639, 29360106, 20423332, 30975767

Steps:

Step 1: First catalytic step of mRNA splicing
Equation: Spliceosomal B* complex => Spliceosomal C complex
Compartment: nucleoplasm
Catalysed by: Spliceosomal B* complex, first spliceosomal transesterification activity
Where:
  Spliceosomal B* complex = complex of SYF2 (PF3D7_0803000), U5 snRNP (no DDX23,PRPF6,TXNL4A), SKIV2L2 (PF3D7_0602100), PRP19-CDC5L complex, WDR70 (PF3D7_1033500), capped, methylated, polyadenylated pre-mRNP:CBC complex, PRP19-CDC5L related complex, SRRM1 (PF3D7_0311100), Ghost homologue of CWC25, CWC22 (PF3D7_1238300), CDC40 (PF3D7_1220100), Ghost homologue of NSRP1, U6 snRNA:2Mg2+, DHX38 (PF3D7_1475200), SRRT (PF3D7_1468900), PPIL4 (PF3D7_0812500), PPIL3 (PF3D7_1116300), DDX39B (PF3D7_0209800), PPIL1 (PF3D7_0528700), U2 12S snRNP, DDX5 (PF3D7_1445900), Homologues of ALYREF, Q8I402, Ghost homologue of PPIL2, CCDC12 (PF3D7_1451500), Core EJC, Ghost homologue of ASAP complex, PSAP complex, Homologues of PPIG, Ghost homologue of GPATCH1, Ghost homologue of SRRM2, Ghost homologue of DHX35, Ghost homologue of UPF3B, YJU2 (PF3D7_1015100)
  U5 snRNP (no DDX23,PRPF6,TXNL4A) = complex of Ghost homologue of SNRNP200, SNRNP40 (PF3D7_0822800), snRNP Sm core complex, EFTUD2 (PF3D7_1003800), Ghost homologue of U5 snRNA, PRPF8 (PF3D7_0405400)
  snRNP Sm core complex = complex of 2xMe-SNRPD1 (PF3D7_1125500), SNRPE (PF3D7_1350200), SNRPF (PF3D7_1126900), 2xMe-SNRPD3 (PF3D7_0909800), Me2-R108,R112-SNRPB (PF3D7_1414800), SNRPD2 (PF3D7_0218500), SNRPG (PF3D7_0822300)
  2xMe-SNRPD1 (PF3D7_1125500): with 2 x monomethylated residue
  2xMe-SNRPD3 (PF3D7_0909800): with 2 x monomethylated residue
  Me2-R108,R112-SNRPB (PF3D7_1414800): with symmetric dimethyl-L-arginine at 108, symmetric dimethyl-L-arginine at 112
  PRP19-CDC5L complex = complex of CDC5L (PF3D7_1033600), Ghost homologue of PQBP1, PLRG1 (PF3D7_0302000), 4 PRPF19 (PF3D7_0308600), Ghost homologue of WBP11, BCAS2 (PF3D7_0614400), CWC15 (PF3D7_0722500), CTNNBL1 (PF3D7_1138600), Homologues of HSPA8
  Homologues of HSPA8 = any of K7NTP5(2-646), HSPA8 (PF3D7_0818900)
  capped, methylated, polyadenylated pre-mRNP:CBC complex = complex of Alternative Splicing Factors, capped, methylated, polyadenylated pre-mRNA:CBC Complex
  Alternative Splicing Factors = any of PCBP1 (PF3D7_0605100), PCBP2 (PF3D7_0605100), PTBP1 (PF3D7_0606500), shuttling HNRNPs
  shuttling HNRNPs = any of Homologues of HNRNPD, HNRNPH1 (PF3D7_1244400), HNRNPF (PF3D7_1244400), HNRNPK (PF3D7_0605100), HNRNPL (PF3D7_0606500)
  Homologues of HNRNPD = any of HNRNPD (PF3D7_0414500), HNRNPD (PF3D7_0916700)
  capped, methylated, polyadenylated pre-mRNA:CBC Complex = complex of RNA Polymerase II holoenzyme complex (hyperphosphorylated):TFIIF complex, Cap Binding Complex (CBC), 3'-polyadenylated, capped pre-mRNA
  RNA Polymerase II holoenzyme complex (hyperphosphorylated):TFIIF complex = complex of TFIIF, RNA Polymerase II holoenzyme complex (hyperphosphorylated)
  TFIIF = complex of Ghost homologue of GTF2F1, Ghost homologue of GTF2F2
  RNA Polymerase II holoenzyme complex (hyperphosphorylated) = complex of POLR2G (PF3D7_1027400), POLR2I (PF3D7_0110400), POLR2J (PF13_0023), POLR2E (PF3D7_1364800), p-S2,S5(CTD)-POLR2A (PF3D7_0318200), POLR2D (PF3D7_0205500), POLR2B (PF3D7_0215700), POLR2K (PF3D7_1342700), POLR2H (PF3D7_1213700), POLR2F (PF3D7_0303300), POLR2L (PF3D7_0708100), POLR2C (PF3D7_0923000)
  p-S2,S5(CTD)-POLR2A (PF3D7_0318200): with O-phospho-L-serine at 1843, O-phospho-L-serine at 1847, O-phospho-L-serine at 1850, O-phospho-L-serine at 1857, O-phospho-L-serine at 1861, O-phospho-L-serine at 1864, O-phospho-L-serine at 1868, O-phospho-L-serine at 1871, O-phospho-L-serine at 1875, O-phospho-L-serine at 1878, O-phospho-L-serine at 1882, O-phospho-L-serine at 1889, O-phospho-L-serine at 1892, O-phospho-L-serine at 1896, O-phospho-L-serine at 1899, O-phospho-L-serine at 1906, O-phospho-L-serine at 1910, O-phospho-L-serine at 1913, O-phospho-L-serine at 1917, O-phospho-L-serine at 1920, O-phospho-L-serine at 1924, O-phospho-L-serine at 1927, O-phospho-L-serine at 1931, O-phospho-L-serine at 1934
  Cap Binding Complex (CBC) = complex of Ghost homologue of NCBP1, NCBP2 (PF3D7_0415500)
  PRP19-CDC5L related complex = complex of XAB2 (PF3D7_1235900), ISY1 (PF3D7_1472000), CRNKL1 (PF3D7_0403700), PPIE (PF3D7_0322000), RBM22, AQR (PF3D7_1352700), Ghost homologue of PRCC, BUD31 (PF3D7_0522800), SNW1 (PF3D7_0218700), Ghost homologue of ZNF830
  U6 snRNA:2Mg2+ = complex of Ghost homologue of U6 snRNA, 2 Mg2+
  U2 12S snRNP = complex of DHX15 (PF3D7_0917600), U2SURP (PF3D7_1402700), snRNP Sm core complex, Homologues of SNRPB2, RBM17 (PF3D7_1454000), PHF5A (PF3D7_1018500), SMNDC1 (PF3D7_0323500), Ghost homologue of U2 snRNA, Ghost homologue of SNRPA1, Ghost homologue of CHERP, DDX46 (PF3D7_1031500), Ghost homologue of PUF60
  Homologues of SNRPB2 = any of SNRPB2 (PF3D7_1306900), SNRPB2 (PF3D7_0935000)
  Homologues of ALYREF = any of ALYREF (PF3D7_0615700), ALYREF (PF3D7_0416000)
  Core EJC = complex of Ghost homologue of CASC3, EIF4A3 (PF3D7_0422700)(1-411), Magoh-Y14 complex
  Magoh-Y14 complex = complex of MAGOH,MAGOHB, RBM8A (PF3D7_1406000)
  MAGOH,MAGOHB = any of MAGOH (PF3D7_0725200), MAGOHB (PF3D7_0725200)
  Homologues of PPIG = any of PPIG (PF3D7_0322000), PPIG (PF3D7_1215200), PPIG (PF3D7_1202400), PPIG (PF3D7_1115600)
  Spliceosomal C complex = complex of SYF2 (PF3D7_0803000), U5 snRNP (no DDX23,PRPF6,TXNL4A), SKIV2L2 (PF3D7_0602100), PRP19-CDC5L complex, WDR70 (PF3D7_1033500), PRP19-CDC5L related complex, SRRM1 (PF3D7_0311100), Ghost homologue of CWC25, CWC22 (PF3D7_1238300), CDC40 (PF3D7_1220100), Alternative Splicing Factors, Ghost homologue of NSRP1, U6 snRNA:2Mg2+, DHX38 (PF3D7_1475200), SRRT (PF3D7_1468900), PPIL4 (PF3D7_0812500), PPIL3 (PF3D7_1116300), DDX39B (PF3D7_0209800), PPIL1 (PF3D7_0528700), U2 12S snRNP, DDX5 (PF3D7_1445900), Homologues of ALYREF, Q8I402, Ghost homologue of PPIL2, CCDC12 (PF3D7_1451500), mRNA intron lariat, 3'exon:RNA Polymerase II, Core EJC, Ghost homologue of ASAP complex, PSAP complex, Homologues of PPIG, mRNA 5' exon:CBC complex, Ghost homologue of GPATCH1, Ghost homologue of SRRM2, Ghost homologue of DHX35, Ghost homologue of UPF3B, YJU2 (PF3D7_1015100)
  mRNA intron lariat, 3'exon:RNA Polymerase II = complex of Ghost homologue of mRNA intron lariat, 3' exon, RNA Polymerase II holoenzyme complex (hyperphosphorylated):TFIIF complex
  mRNA 5' exon:CBC complex = complex of Cap Binding Complex (CBC), Ghost homologue of mRNA 5' exon
PMID: 24448447, 30765414, 29301961, 12414731, 21536652, 11991638, 20980672, 12411573, 12176931

Genes (76): K7NTP5, PF13_0023, PF3D7_0110400, PF3D7_0205500, PF3D7_0209800, PF3D7_0215700, PF3D7_0218500, PF3D7_0218700, PF3D7_0302000, PF3D7_0303300, PF3D7_0308600, PF3D7_0311100, PF3D7_0318200, PF3D7_0322000, PF3D7_0323500, PF3D7_0403700, PF3D7_0405400, PF3D7_0414500, PF3D7_0415500, PF3D7_0416000, PF3D7_0422700, PF3D7_0522800, PF3D7_0528700, PF3D7_0602100, PF3D7_0605100, PF3D7_0606500, PF3D7_0614400, PF3D7_0615700, PF3D7_0708100, PF3D7_0722500, PF3D7_0725200, PF3D7_0803000, PF3D7_0812500, PF3D7_0818900, PF3D7_0822300, PF3D7_0822800, PF3D7_0909800, PF3D7_0916700, PF3D7_0917600, PF3D7_0923000, PF3D7_0935000, PF3D7_1003800, PF3D7_1015100, PF3D7_1018500, PF3D7_1027400, PF3D7_1031500, PF3D7_1033500, PF3D7_1033600, PF3D7_1115600, PF3D7_1116300, PF3D7_1125500, PF3D7_1126900, PF3D7_1138600, PF3D7_1202400, PF3D7_1213700, PF3D7_1215200, PF3D7_1220100, PF3D7_1235900, PF3D7_1238300, PF3D7_1244400, PF3D7_1306900, PF3D7_1342700, PF3D7_1350200, PF3D7_1352700, PF3D7_1364800, PF3D7_1402700, PF3D7_1406000, PF3D7_1414800, PF3D7_1445900, PF3D7_1451500, PF3D7_1454000, PF3D7_1468900, PF3D7_1472000, PF3D7_1475200, Q8I402, RBM22